EIF5A hypusination in Sciurus vulgaris

Class: Protein modification. Proteins placed by automatic annotation (unreviewed entries).

Member: deoxyhypusine monooxygenase (EC 1.14.99.29). Genes: DOHH (A0A8D2JRP6)
  [eIF5A protein]-deoxyhypusine + AH2 + O2 = [eIF5A protein]-hypusine + A + H2O [RHEA:14101]
